MapMan bin: Protein translocation > chloroplast > inner envelope Sec2 post-import insertion system > component SecE2
Species: Brachypodium distachyon
Database: MapMan bin assignment (PLAZA 5.0)
Identifier: 23.1.4.3
Parent bin: Protein translocation > chloroplast > inner envelope Sec2 post-import insertion system

Genes assigned to this bin (1):
- LOC100838037 (uncharacterized LOC100838037)
